MapMan bin: RNA processing > pre-mRNA splicing > U2-type-intron-specific major spliceosome > U2 small nuclear ribonucleoprotein particle (snRNP) > protein factor (U2A)
Species: Medicago truncatula
Database: MapMan bin assignment (PLAZA 5.0)
Identifier: 16.2.1.2.1
Parent bin: RNA processing > pre-mRNA splicing > U2-type-intron-specific major spliceosome > U2 small nuclear ribonucleoprotein particle (snRNP)

Genes assigned to this bin (1):
- Medtr6g004180
